Organism: Piloderma croceum F 1598. Proteins placed by automatic annotation (unreviewed entries).

Member: glycogen(starch) synthase (EC 2.4.1.11). Genes: PILCRDRAFT_62846 (A0A0C3GAR2)
  [(1->4)-alpha-D-glucosyl](n) + UDP-alpha-D-glucose = [(1->4)-alpha-D-glucosyl](n+1) + UDP + H(+) [RHEA:18549]
Other members. Genes: PILCRDRAFT_811658 (A0A0C3BXB9)

Pathway: glycogen biosynthesis (glycan biosynthesis) in Piloderma croceum F 1598.
